AGORA2 Brachybacterium paraconglomeratum LC44: Urea cycle
Organism: Brachybacterium paraconglomeratum LC44
7 reactions and 7 genes.

- Acetyl-CoA + L-glutamate -> N-acetyl-L-glutamate(2-) + Coenzyme A + proton in the cytosol. N-acetylglutamate synthase (EC 2.3.1.1), encoded by 1064537.3.1025_19_1.peg or 1064537.3.1025_19_1.peg. MetaNetX MNXR30582.
- N(2)-acetyl-L-ornithine + Water <-> Acetate + Ornithine in the cytosol. Acetylornithine deacetylase, reversible (EC 3.5.1.14, 3.5.1.16), encoded by 1064537.3.1023_8.peg. MetaNetX MNXR30607.
- Carbamoyl phosphate + Ornithine <-> L-citrulline + proton + hydrogenphosphate in the cytosol. ornithine carbamoyltransferase (EC 2.1.3.3), encoded by 1064537.3.1022_21.peg. MetaNetX MNXR51003.
- proton + Ornithine -> Carbon dioxide + Putrescine in the cytosol. Ornithine Decarboxylase (EC 4.1.1.17), encoded by g.23654.CDS.1527 or g.23654.CDS.237. Rhea 22967; KEGG R00670; MetaNetX MNXR102209.
- S-Adenosylmethioninamine + Putrescine -> 5-Methylthioadenosine + proton + Spermidine in the cytosol. Spermidine Synthase (EC 2.5.1.16), encoded by g.23654.CDS.1640. KEGG R01920; MetaNetX MNXR95860.
- 2-acetamido-5-oxopentanoate + Nicotinamide adenine dinucleotide phosphate + hydrogenphosphate <-> N-acetyl-L-gamma-glutamyl phosphate(3-) + proton + Nicotinamide adenine dinucleotide phosphate - reduced in the cytosol. N-acetyl-g-glutamyl-phosphate reductase (EC 1.2.1.38), encoded by 1064537.3.1024_5.peg. MetaNetX MNXR571.
- L-Glutamate 5-semialdehyde -> 1-Pyrroline-5-carboxylate + Water + proton in the cytosol. L-Glutamate 5-Semialdehyde Dehydratase (Spontaneous), no gene assigned. Rhea 28237; KEGG R03314; MetaNetX MNXR99897.

Genes: 1064537.3.1025_19_1.peg, 1064537.3.1023_8.peg, 1064537.3.1024_5.peg, 1064537.3.1022_21.peg, g.23654.CDS.1527, g.23654.CDS.237, g.23654.CDS.1640